A KEGG organism pathway
Organism: Nostocoides sp. HKS02 (Prokaryotes > Bacteria > Actinomycetota > Nostocoides)
Genes are placed on KEGG's reference pathway by orthology. The organism may not use every step.

## Reaction sequence 1 (genes listed for only part of it)
1. CO2 + D-Ribulose 1,5-bisphosphate => 3-Phospho-D-glycerate. Reaction R00024. No gene is listed for this step.
2. 3-Phospho-D-glycerate => 3-Phospho-D-glyceroyl phosphate. ATP + 3-Phospho-D-glycerate <=> ADP + 3-Phospho-D-glyceroyl phosphate (R01512, EC 2.7.2.3). Catalysed by phosphoglycerate kinase: pgk (GKE56_04040).
3. 3-Phospho-D-glyceroyl phosphate => D-Glyceraldehyde 3-phosphate. D-Glyceraldehyde 3-phosphate + Orthophosphate + NAD+ <=> 3-Phospho-D-glyceroyl phosphate + NADH + H+ (R01061, EC 1.2.1.12). Catalysed by glyceraldehyde 3-phosphate dehydrogenase (phosphorylating): gap (GKE56_04035).
4. D-Glyceraldehyde 3-phosphate <=> Glycerone phosphate (R01015, EC 5.3.1.1). Catalysed by triosephosphate isomerase (TIM): GKE56_04045.
5. D-Glyceraldehyde 3-phosphate + Glycerone phosphate => D-Fructose 1,6-bisphosphate. D-Fructose 1,6-bisphosphate <=> Glycerone phosphate + D-Glyceraldehyde 3-phosphate (R01068, EC 4.1.2.13). Catalysed by fructose-bisphosphate aldolase, class II: fbaA (GKE56_13695).
6. D-Fructose 1,6-bisphosphate => D-Fructose 6-phosphate. D-Fructose 1,6-bisphosphate + H2O <=> D-Fructose 6-phosphate + Orthophosphate (R00762, EC 3.1.3.11). Catalysed by fructose-1,6-bisphosphatase II: glpX (GKE56_10160).
7. D-Fructose 6-phosphate + D-Glyceraldehyde 3-phosphate <=> D-Erythrose 4-phosphate + D-Xylulose 5-phosphate (R01067, EC 2.2.1.1). Catalysed by transketolase: GKE56_04085.
8. D-Erythrose 4-phosphate + Glycerone phosphate => Sedoheptulose 1,7-bisphosphate. Sedoheptulose 1,7-bisphosphate <=> Glycerone phosphate + D-Erythrose 4-phosphate (R01829, EC 4.1.2.13). Catalysed by fructose-bisphosphate aldolase, class II: fbaA.
9. From the product of step 7: D-Erythrose 4-phosphate + D-Fructose 6-phosphate => Sedoheptulose 7-phosphate + D-Glyceraldehyde 3-phosphate. Sedoheptulose 7-phosphate + D-Glyceraldehyde 3-phosphate <=> D-Erythrose 4-phosphate + D-Fructose 6-phosphate (R08575, EC 2.2.1.2). Catalysed by transaldolase: tal (GKE56_04080).
10. From the product of step 8: Sedoheptulose 1,7-bisphosphate => Sedoheptulose 7-phosphate. Reaction R01845. No gene is listed for this step.
11. Sedoheptulose 7-phosphate + D-Glyceraldehyde 3-phosphate <=> D-Ribose 5-phosphate + D-Xylulose 5-phosphate (R01641, EC 2.2.1.1). Catalysed by transketolase: GKE56_04085.
12. D-Ribose 5-phosphate <=> D-Ribulose 5-phosphate (R01056, EC 5.3.1.6). Catalysed by ribose 5-phosphate isomerase B: GKE56_02110.
13. From the product of step 11: D-Xylulose 5-phosphate => D-Ribulose 5-phosphate. D-Ribulose 5-phosphate <=> D-Xylulose 5-phosphate (R01529, EC 5.1.3.1). Catalysed by ribulose-phosphate 3-epimerase: rpe (GKE56_03540).
14. D-Ribulose 5-phosphate => D-Ribulose 1,5-bisphosphate. Reaction R01523. No gene is listed for this step.

## Further reactions
- Oxaloacetate => (S)-Malate. (S)-Malate + NAD+ <=> Oxaloacetate + NADH + H+ (R00342, EC 1.1.1.37). Catalysed by malate dehydrogenase: GKE56_00190.

This pathway is Carbon fixation in photosynthetic organisms - Nostocoides sp. HKS02.
KEGG pathway teh00710
Class: Metabolism > Energy metabolism
